895168 targets
Arabidopsis lyrata, PlantRegMap

Method: promoter scan with the factor's binding motif, no further support

Genes with the motif in their promoter (467):
311676, 311711, 313098, 314359, 315476, 315594, 315717, 316211, 316788, 317232, 317692, 317898, 317998, 318060, 318183, 319184, 319456, 319606, 319771, 320288, 320646, 320698, 321151, 321803, 322561,
322924, 323063, 323529, 323679, 324175, 326260, 327649, 329301, 329351, 330505, 330553, 330612, 331355, 333335, 333377, 335508, 336232, 337336, 337670, 337885, 337888, 338371, 338919, 339433, 340534,
340623, 340841, 342282, 343018, 343582, 343665, 344412, 344496, 345668, 345760, 346267, 346283, 350576, 351631, 351825, 352229, 353053, 353556, 353787, 353788, 354756, 355758, 356670, 356853, 357001,
357728, 358858, 359012, 359033, 470140, 470268, 470376, 470452, 470453, 470551, 470600, 470604, 470684, 470768, 470787, 470872, 471135, 471237, 471458, 471467, 471873, 471935, 472107, 472171, 472225,
472262, 472263, 472488, 472583, 472780, 472976, 473173, 473796, 474085, 474142, 474209, 474220, 474312, 474560, 474841, 474855, 474954, 475030, 475127, 475230, 475423, 475446, 475521, 475769, 475894,
476148, 476437, 476752, 476936, 477059, 477103, 477611, 478721, 479202, 479477, 479541, 479955, 480001, 480348, 480399, 480402, 480557, 480711, 480743, 481293, 481397, 482625, 483126, 483156, 483688,
484067, 484313, 484322, 484379, 484576, 484659, 484701, 485095, 485131, 485140, 485216, 485277, 485296, 485304, 485602, 485679, 485794, 485937, 486214, 486449, 486550, 486614, 486624, 486765, 487043,
487214, 487420, 487648, 487659, 487973, 488115, 488267, 488319, 488440, 488674, 489071, 489097, 489351, 489382, 489455, 489456, 489722, 489792, 490065, 490075, 490172, 490401, 490743, 490839, 491132,
491230, 491276, 491577, 491609, 491623, 492076, 492328, 492454, 493005, 493178, 493544, 493802, 493893, 493905, 493993, 494086, 494311, 494346, 494406, 494504, 494659, 495077, 495196, 495467, 495585,
495626, 495779, 495807, 496562, 496939, 497008, 497163, 497170, 497283, 887485, 887559, 887642, 888203, 888385, 888825, 889195, 889841, 889850, 890434, 890784, 891161, 891202, 891304, 891601, 891726,
892456, 893297, 893562, 893741, 894414, 894865, 895324, 895486, 895520, 896359, 896474, 897251, 897270, 898505, 898522, 899665, 899847, 899849, 899853, 900341, 900422, 900450, 903319, 903923, 904110,
905580, 905663, 906179, 906322, 907056, 907330, 908190, 908243, 908631, 908681, 909457, 909830, 911122, 911245, 912851, 913152, 913372, 913385, 914136, 914329, 914615, 915603, 915669, 915672, 915674,
915786, 916001, 916237, 916349, 916395, 917192, 918482, 918667, 918809, 918920, 919851, 920128, 920839, 920957, 921359, 921657, 921808, 921984, 922010, 922296, 922306, 922337, 922624, 922626, 922830,
923105, 923168, 923674, 923933, 924089, 924774, 924783, 925006, 925113, 925338, 925746, 925826, 925926, 926585, 926592, 926593, 926773, 926990, 927059, 927655, 927870, 929307, 929488, 929515, 929843,
930296, 930314, 930435, 930450, 930475, 930528, 930556, 930649, 930779, 930961, 931079, 931160, 931421, 931706, 931964, 932117, 932118, 932197, 932623, 932624, 933102, 933396, 933399, 933453, 933813,
933837, 933859, 933860, 933887, 933988, 934018, 934224, 934391, 934420, 934439, 934856, 935058, 935179, 935315, 935409, 935481, 936327, 936633, 936661, 936963, 937111, 937228, 937284, 937443, 937952,
938128, 938258, 938499, 938536, 938640, 939077, 939853, 939867, 939954, 939997, 940223, 940275, 940438, 940457, 940863, 940881, 942048, 942129, 942782, 942918, 943016, 943306, 943335, 943386, 943395,
943656, 943703, 943720, 943974, 944364, 944923, 944937, 945132, 945769, 945805, 945987, 946366, 946753, 947013, 947028, 947054, 947059, 947146, 947238, 947382, 947471, 947750, 947800, 947860, 947866,
947867, 947990, 948081, 948172, 948371, 948397, 949381, 949548, 949919, 950538, 951178, 951834, 952007, 952025, 952170, 952586, 952616
